Gut microbiome atlas model msp_1405: Drug metabolism - other enzymes
Organism: unclassified Lachnospiraceae (metagenomic species pangenome msp_1405)
8 reactions.
The model file names no subsystems; reactions are grouped by the subsystem or pathway that their identifiers have in BiGG, VMH, KEGG or MetaCyc, so a group may be only a fragment of its pathway.

reaction | equation | compartment | EC | gene rule | PMID
rxn11759: 5-fluorouridine monophosphate:diphosphate | PRPP + 5-FU -> PPi + 5-Fluorouridine monophosphate | cytosol | 2.4.2.10 | - | -
rxn11760: ATP:5-fluorouridine 5'-phosphotransferase | ATP + 5-Fluorouridine <-> ADP + 5-Fluorouridine monophosphate | cytosol | 2.7.1.48 | - | -
rxn11765: 6-thioinosine 5'-monophosphate:diphosphate | PRPP + Mercaptopurine <-> PPi + 6-Thioinosine 5'-monophosphate | cytosol | 2.4.2.8 | - | -
rxn11768: 6-thioinosine 5'-monophosphate:NAD+ oxidoreductase | H2O + NAD + 6-Thioinosine 5'-monophosphate <-> NADH + H+ + 6-Thioxanthine 5'-monophosphate | cytosol | 1.1.1.205 | - | -
rxn11766: 6-methylthiopurine 5'-monophosphate ribonucleotide:diphosphate | PRPP + 6-Methylmercaptopurine -> PPi + 6-Methylthioinosine-5'-monophosphate | cytosol | 2.4.2.8 | - | -
rxn11773: 6-thioguanosine monophosphate:diphosphate | PRPP + Thioguanine <-> PPi + 6-Thioguanosine monophosphate | cytosol | 2.4.2.8 | - | -
rxn11772: 6-thioxanthine 5'-monophosphate:L-glutamine amido-ligase | PPi + AMP + L-Glutamate + H+ + 6-Thioguanosine monophosphate -> H2O + ATP + L-Glutamine + 6-Thioxanthine 5'-monophosphate | cytosol | 6.3.5.2 | - | -
rxn11788: SN38 glucuronide glucuronosohydrolase | H2O + SN-38G -> Glucuronate + SN-38 | cytosol | 3.2.1.31 | - | -